Urea degradation in Musa acuminata subsp. malaccensis

Class: Nitrogen metabolism. Proteins placed by automatic annotation (unreviewed entries).

Sub-pathway: CO(2) and NH(3) from urea (urease route)
Step 1 of 1: urease (EC 3.5.1.5). Genes: Ma09_g07520 (A0A804KH05)
  urea + 2 H2O + H(+) = hydrogencarbonate + 2 NH4(+) [RHEA:20557]
